EMBL GEMs Methylobacterium aquaticum MA 22A: Phosphate and sulfur
Organism: Methylobacterium aquaticum MA 22A
8 reactions and 3 genes.
The model file names no subsystems; reactions are grouped by the subsystem or pathway that their identifiers have in BiGG, VMH, KEGG or MetaCyc, so a group may be only a fragment of its pathway.

- O2 + Ethanesulfonate + Flavin mononucleotide reduced -> Acetaldehyde + FMN + H+ + H2O + Sulfite in the cytosol. FMN dependent monooxygenase  ethanesulfonate, encoded by WP_060846925.1.
- 4 H+ + 3 Nicotinamide adenine dinucleotide phosphate - reduced + Sulfite -> 3 H2O + Hydrogen sulfide + 3 Nicotinamide adenine dinucleotide phosphate in the cytosol. Sulfite reductase  NADPH2 (EC 1.8.1.2), encoded by WP_060847910.1 or WP_060847911.1.
- Methanesulfonate + O2 + Flavin mononucleotide reduced -> Formaldehyde + FMN + H+ + H2O + Sulfite in the cytosol. FmnRD dependent monooxygenase  methanesulfonate, encoded by WP_060846925.1.
- O2 + Butanesulfonate + Flavin mononucleotide reduced -> Butanal + FMN + H+ + H2O + Sulfite in the cytosol. FMN dependent monooxygenase  butanesulfonate, encoded by WP_060846925.1.
- O2 + Flavin mononucleotide reduced + Hexanesulfonate -> FMN + H+ + H2O + Sulfite + Hexanal in the cytosol. FMN dependent monooxygenase  hexanesulfonate, encoded by WP_060846925.1.
- O2 + Taurine + Flavin mononucleotide reduced -> FMN + H+ + H2O + Sulfite + Aminoacetaldehyde in the cytosol. FMN dependent monooxygenase  taurine, encoded by WP_060846925.1.
- O2 + Flavin mononucleotide reduced + Sulfoacetate -> FMN + Glyoxylate + H+ + H2O + Sulfite in the cytosol. FMN dependent monooxygenase  sulfoacetate, encoded by WP_060846925.1.
- O2 + Flavin mononucleotide reduced + Isethionate -> FMN + Glycolaldehyde + H+ + H2O + Sulfite in the cytosol. FMN dependent monooxygenase  isethionate, encoded by WP_060846925.1.